Organism: Brassica napus
Source: MapMan bin assignment (PLAZA 5.0)

Scaffold protein (4):
A03p45960, A09p11090, C03p57360, C09p13080

Scaffold protein (6):
A06p02520, C07p01900, C05p43110, A05p27770, C05p22850, C06p06550

Factor (4):
A01p11440, A08p14390, C01p13510, C03p82080

Factor (5):
A03p29560, A09p27030, C03p35810, C07p28450, C09p34340

Chaperone (8):
A03p04190, A02p00040, A01p01140, C01p01280, C02p03940, C03p78930, C03p04640, A08p22930

Chaperone (2):
A03p02720, C03p03150

MapMan bin: Coenzyme metabolism > iron-sulfur cluster assembly machinery > mitochondrial ISC system > transfer phase
Identifier: 7.11.2.2
Parent bin: Coenzyme metabolism > iron-sulfur cluster assembly machinery > mitochondrial ISC system
Child terms with annotated genes: Coenzyme metabolism > iron-sulfur cluster assembly machinery > mitochondrial ISC system > transfer phase > scaffold protein (ISC-A) (4); Coenzyme metabolism > iron-sulfur cluster assembly machinery > mitochondrial ISC system > transfer phase > scaffold protein (NFU4/5) (6); Coenzyme metabolism > iron-sulfur cluster assembly machinery > mitochondrial ISC system > transfer phase > assembly factor (INDL) (4); Coenzyme metabolism > iron-sulfur cluster assembly machinery > mitochondrial ISC system > transfer phase > assembly factor (IBA57) (5); Coenzyme metabolism > iron-sulfur cluster assembly machinery > mitochondrial ISC system > transfer phase > chaperone (HSCA) (8); Coenzyme metabolism > iron-sulfur cluster assembly machinery > mitochondrial ISC system > transfer phase > chaperone (HSCB) (2)
